Organism: Cenchrus purpureus
Source: MapMan bin assignment (PLAZA 5.0)

Genes assigned to this bin (7):
GWHGAORA002981, GWHGAORA042015, GWHGAORA027656, GWHGAORA056077, GWHGAORA037946, GWHGAORA027638, GWHGAORA032980

MapMan bin: RNA biosynthesis > RNA polymerase II-dependent transcription > transcription co-activation > MEDIATOR complex > other components > component MED26
Identifier: 15.3.4.4.5.2
Parent bin: RNA biosynthesis > RNA polymerase II-dependent transcription > transcription co-activation > MEDIATOR complex > other components
